A KEGG organism pathway
Organism: Providencia manganoxydans (Prokaryotes > Bacteria > Enterobacteria > Providencia)
Derived from the reference map by orthology, which does not show that the pathway is active here.
Only part of this genome's gene assignments is listed here.

Genes
* JI723_14210: beta-N-acetylhexosaminidase [K12373; EC 3.2.1.52]

The pathway described above: Other glycan degradation - Providencia manganoxydans
KEGG pathway pmag00511
Class: Metabolism > Glycan biosynthesis and metabolism
